Pentose and glucuronate interconversion in Salegentibacter agarivorans

Class: Carbohydrate metabolism. Proteins placed by automatic annotation (unreviewed entries).

Member: glucuronate isomerase (EC 5.3.1.12). Genes: uxaC (SAMN04488033_10566, A0A1I2KTU6)
  D-glucuronate = D-fructuronate [RHEA:13049]
  aldehydo-D-galacturonate = keto-D-tagaturonate [RHEA:27702]
Member: mannonate dehydratase (EC 4.2.1.8). Genes: uxuA (SAMN04488033_10570, A0A1I2KUJ3)
  D-mannonate = 2-dehydro-3-deoxy-D-gluconate + H2O [RHEA:20097]
